Pathway: Cysteine and methionine metabolism - Sediminibacterium longum
KEGG pathway slog00270
Organism: Sediminibacterium longum (Prokaryotes > Bacteria > Bacteroidota > Sediminibacterium)
Genes are placed on KEGG's reference pathway by orthology. The organism may not use every step.
Only part of this genome's gene assignments is listed here.
Class: Metabolism > Amino acid metabolism

Cysteine and methionine are sulfur-containing amino acids. Cysteine is synthesized from serine through different pathways in different organism groups. In bacteria and plants, cysteine is converted from serine (via acetylserine) by transfer of hydrogen sulfide. In animals, methionine-derived homocysteine is used as sulfur source and its condensation product with serine (cystathionine) is converted to cysteine. Cysteine is metabolized to pyruvate in multiple routes. Methionine is an essential amino acid, which animals cannot synthesize. In bacteria and plants, methionine is synthesized from aspartate. S-Adenosylmethionine (SAM), synthesized from methionine and ATP, is a methyl group donor in many important transfer reactions including DNA methylation for regulation of gene expression. SAM may also be used to regenerate methionine in the methionine salvage pathway.

## Reactions
L-Methionine => S-Adenosyl-L-methionine. Orthophosphate + Diphosphate + S-Adenosyl-L-methionine <=> ATP + L-Methionine + H2O (R00177, EC 2.5.1.6). Catalysed by S-adenosylmethionine synthetase: metK_1 (KACHI17_09290), metK_2 (KACHI17_12700).
L-Aspartate => 4-Phospho-L-aspartate. ATP + L-Aspartate <=> ADP + 4-Phospho-L-aspartate (R00480, EC 2.7.2.4). Catalysed by bifunctional aspartokinase / homoserine dehydrogenase 1: thrA (KACHI17_22280).
L-Aspartate 4-semialdehyde <=> L-Homoserine. L-Homoserine + NAD+ <=> L-Aspartate 4-semialdehyde + NADH + H+ (R01773, EC 1.1.1.3). Catalysed by bifunctional aspartokinase / homoserine dehydrogenase 1: thrA.
L-Aspartate 4-semialdehyde <=> L-Homoserine. L-Homoserine + NADP+ <=> L-Aspartate 4-semialdehyde + NADPH + H+ (R01775, EC 1.1.1.3). Catalysed by bifunctional aspartokinase / homoserine dehydrogenase 1: thrA.
